A KEGG organism pathway
Organism: Pseudomonas stagnisoli (Prokaryotes > Bacteria > other Gammaproteobacteria > Pseudomonas)
Projected from a reference pathway through KEGG orthologs, so not all of it need apply to this organism.
Only part of this genome's gene assignments is listed here.

## Genes
* cysE (ACOAPY_05340): serine O-acetyltransferase [K00640; EC 2.3.1.30]

The pathway described above: Exopolysaccharide biosynthesis - Pseudomonas stagnisoli
KEGG pathway pstp00543
Class: Metabolism > Glycan biosynthesis and metabolism

Extracellular polysaccharides or exopolysaccharides (EPS) are diverse macromolecules synthesized by microorganisms and secreted into the surrounding environment. Major parts of biofilms for bacterial communities are formed by exopolysaccharides, such as colonic acid, alginate, Psl polysaccharide, poly-N-acetyl-glucosamine and vibrio polysaccharide. Other examples of EPSs include amylovoran and stewartan in plant-pathogenic bacteria, as well as industrially used xanthan.
